Multi-process regulation > phosphatidylinositol and inositol phosphate system > degradation > 5-phosphatase activities > type-II inositol-polyphosphate 5-phosphatase
Eucalyptus grandis, MapMan bin assignment (PLAZA 5.0)

Identifier: 27.5.2.4.2
Parent bin: Multi-process regulation > phosphatidylinositol and inositol phosphate system > degradation > 5-phosphatase activities

Genes assigned to this bin (3):
- Eucgr.L01232
- LOC104427013 (type II inositol polyphosphate 5-phosphatase 15)
- LOC104455827 (type I inositol polyphosphate 5-phosphatase 12)
